Glyoxylate cycle in Leucobacter insecticola

Class: Carbohydrate metabolism. Proteins placed by automatic annotation (unreviewed entries).

Sub-pathway: (S)-malate from isocitrate
Step 2 of 2: malate synthase (EC 2.3.3.9). Genes: aceB (G7067_07935, A0A6G8FJ18)
  glyoxylate + acetyl-CoA + H2O = (S)-malate + CoA + H(+) [RHEA:18181]
